A KEGG organism pathway
Organism: Bacteroides thetaiotaomicron VPI-5482 (Prokaryotes > Bacteria > Bacteroidota > Bacteroides)
The steps and any description are KEGG's general ones. This genome's genes are matched to them by orthology.

## Interactions and regulation (reference wiring, genes placed by orthology)
* BT_4507 [penP] inhibits beta-Lactam antibiotics.
* beta-Lactam antibiotics inhibits BT_0743 [mrcA], BT_3816 [mrdA], BT_0943 [ftsI]/BT_3453 [ftsI] and the complex of BT_0299 [acrB] group (BT_0299 [acrB], BT_0305 [acrB], BT_0670 [acrB], BT_1966 [acrB], BT_2252 [acrB], BT_2686 [acrB], BT_2941 [acrB], BT_3338 [acrB]) + BT_0298 [acrA] group (BT_0298 [acrA], BT_0304 [acrA], BT_0669 [acrA], BT_1967 [acrA], BT_2251 [acrA], BT_2687 [acrA], BT_2940 [acrA], BT_3339 [acrA]) + BT_0297 [tolC] group (BT_0297 [tolC], BT_0671 [tolC], BT_0857 [tolC], BT_0954 [tolC], BT_1212 [tolC], BT_1250 [tolC], BT_1267 [tolC], BT_1468 [tolC], BT_1530 [tolC], BT_1695 [tolC], BT_2117 [tolC], BT_2253 [tolC], BT_2498 [tolC], BT_2688 [tolC], BT_2795 [tolC], BT_3905 [tolC], BT_0306 [oprM], BT_1965 [oprM], BT_2942 [oprM], BT_3337 [oprM]).
* beta-Lactam antibiotics indirectly activates BT_1034 [ampG]/BT_3620 [ampG].
* beta-Lactam antibiotics activates BT_0813 [blaR1] group (BT_0813 [blaR1], BT_3898 [blaR1], BT_4200 [blaR1], BT_4201 [blaR1]).
* BT_0813 [blaR1] group inhibits BT_0635 [blaI]/BT_3899 [blaI]/BT_4198 [blaI].
* BT_0635 [blaI]/BT_3899 [blaI]/BT_4198 [blaI] represses expression of BT_4507 [penP].

## Genes
* BT_1034: putative signal transducer [K08218]
* BT_3620: AmpG protein, beta-lactamase induction signal transducer [K08218]
* BT_0813: TonB [K02172]
* BT_3898: TonB [K02172]
* BT_4200: putative transcriptional regulator [K02172]
* BT_4201: putative transcriptional regulator [K02172]
* BT_0635: putative transcriptional regulator [K02171]
* BT_3899: transcriptional regulator [K02171]
* BT_4198: putative regulatory protein [K02171]
* BT_4507: beta-lactamase precursor [K17836; EC 3.5.2.6]
* BT_0298: cation efflux system protein (outer membrane protein) [K03585]
* BT_0304: acriflavine resistance protein A precursor [K03585]
* BT_0669: putative cation efflux system protein [K03585]
* BT_1967: multidrug efflux protein [K03585]
* BT_2251: putative membrane fusion protein precursor [K03585]
* BT_2687: cation efflux system protein [K03585]
* BT_2940: multidrug resistance protein [K03585]
* BT_3339: AcrA/AcrE family multidrug resistance protein [K03585]
* BT_0299: cation efflux system (AcrB/AcrD/AcrF family) [K18138]
* BT_0305: putative aminoglycoside efflux pump (Acriflavine resistance protein) [K18138]
* BT_0670: putative cation efflux system [K18138]
* BT_1966: multidrug resistance protein, AcrB/AcrD family [K18138]
* BT_2252: multidrug efflux membrane fusion protein [K18138]
* BT_2686: putative cation efflux transporter [K18138]
* BT_2941: multidrug resistance protein mexB (multidrug-efflux protein) [K18138]
* BT_3338: AcrB/AcrD family multidrug resistance protein [K18138]
* BT_0306: outer membrane protein oprM precursor [K18139]
* BT_1965: multidrug efflux pump channel protein [K18139]
* BT_2942: putative multidrug resistance protein [K18139]
* BT_3337: outer membrane protein oprM precursor, multidrug resistance protein [K18139]
* BT_0297: putative outer membrane lipoprotein silC precursor [K12340]
* BT_0671: outer membrane protein TolC, putative [K12340]
* BT_0857: outer membrane protein TolC, putative [K12340]
* BT_0954: putative outer membrane protein [K12340]
* BT_1212: outer membrane efflux protein [K12340]
* BT_1250: conserved hypothetical protein, putative outer membrane efflux protein [K12340]
* BT_1267: outer membrane protein [K12340]
* BT_1468: putative outer membrane efflux protein [K12340]
* BT_1530: putative outer membrane protein OprM precursor [K12340]
* BT_1695: outer membrane efflux protein [K12340]
* BT_2117: outer membrane protein, putative [K12340]
* BT_2253: putative outer membrane protein TolC [K12340]
* BT_2498: putative outer membrane efflux protein [K12340]
* BT_2688: outer membrane efflux protein [K12340]
* BT_2795: outer membrane efflux protein precursor [K12340]
* BT_3905: putative alkaline protease aprF [K12340]
* BT_0743: penicillin-binding protein 1A (PBP-1a) [K05366; EC 2.4.99.28, 3.4.16.4]
* BT_3816: penicillin-binding protein 2 (PBP-2) [K05515; EC 3.4.16.4]
* BT_0943: penicillin-binding protein 2B (PBP-2B) [K03587; EC 3.4.16.4]
* BT_3453: penicillin-binding protein [K03587; EC 3.4.16.4]

Name of this pathway: beta-Lactam resistance - Bacteroides thetaiotaomicron VPI-5482
KEGG pathway bth01501
Class: Human Diseases > Drug resistance: antimicrobial

The beta-lactam antibiotics are the most widely used group of antibiotics, which exert their effect by interfering with the structural crosslinking of peptidoglycans in bacterial cell walls. Over the past decades, a rapid increase in the number of beta-lactam-resistant clinical isolates is observed. Bacterial resistance to beta-lactam antibiotics can be achieved by any of the following strategies: producing inactivating enzymes called beta-lactamases, altering the beta-lactam targets of penicillin-binding proteins (PBPs), reducing transport of beta-lactams into the periplasmic space via changes in porins, and using the mechanisms for exclusion of beta-lactams by way of efflux pumps. Resistance may result from intrinsic properties of organisms, through gene mutations, and through plasmid- and transposon-specified genes.

## Modules complete in this genome
* beta-Lactam resistance, Bla system (M00627)
